Pathway: Citrate cycle (TCA cycle) - Nonlabens ponticola
KEGG pathway noj00020
Organism: Nonlabens ponticola (Prokaryotes > Bacteria > Bacteroidota > Nonlabens)
Genes are placed on KEGG's reference pathway by orthology. The organism may not use every step.
Class: Metabolism > Carbohydrate metabolism

The citrate cycle (TCA cycle, Krebs cycle) is an important aerobic pathway for the final steps of the oxidation of carbohydrates and fatty acids. The cycle starts with acetyl-CoA, the activated form of acetate, derived from glycolysis and pyruvate oxidation for carbohydrates and from beta oxidation of fatty acids. The two-carbon acetyl group in acetyl-CoA is transferred to the four-carbon compound of oxaloacetate to form the six-carbon compound of citrate. In a series of reactions two carbons in citrate are oxidized to CO2 and the reaction pathway supplies NADH for use in the oxidative phosphorylation and other metabolic processes. The pathway also supplies important precursor metabolites including 2-oxoglutarate. At the end of the cycle the remaining four-carbon part is transformed back to oxaloacetate. According to the genome sequence data, many organisms seem to lack genes for the full cycle, but contain genes for specific segments.

Citrate cycle (TCA cycle, Krebs cycle) (module M00009, complete in this genome):
(1) Acetyl-CoA + Oxaloacetate <=> Citrate. Citrate + CoA <=> Acetyl-CoA + H2O + Oxaloacetate (R00351, EC 2.3.3.1). Catalysed by citrate synthase: EJ995_12320.
(2) Citrate <=> Isocitrate. Citrate <=> cis-Aconitate + H2O (R01325, EC 4.2.1.3). Catalysed by aconitate hydratase: EJ995_11920. Then: Isocitrate <=> cis-Aconitate + H2O (R01900, EC 4.2.1.3). Catalysed by aconitate hydratase: EJ995_11920. Alternatively: Citrate <=> Isocitrate (R01324, EC 4.2.1.3). Catalysed by aconitate hydratase: EJ995_11920.
(3) Isocitrate => 2-Oxoglutarate. Isocitrate + NADP+ <=> Oxalosuccinate + NADPH + H+ (R01899, EC 1.1.1.42). Catalysed by isocitrate dehydrogenase: EJ995_11270. Then: Oxalosuccinate <=> 2-Oxoglutarate + CO2 (R00268, EC 1.1.1.42). Catalysed by isocitrate dehydrogenase: EJ995_11270. Alternatively: Isocitrate + NADP+ <=> 2-Oxoglutarate + CO2 + NADPH + H+ (R00267, EC 1.1.1.42). Catalysed by isocitrate dehydrogenase: EJ995_11270.
(4) 2-Oxoglutarate + Enzyme N6-(lipoyl)lysine => [Dihydrolipoyllysine-residue succinyltransferase] S-succinyldihydrolipoyllysine. 2-Oxoglutarate + Thiamin diphosphate <=> 3-Carboxy-1-hydroxypropyl-ThPP + CO2 (R00621, EC 1.2.4.2). Catalysed by 2-oxoglutarate dehydrogenase E1 component: EJ995_01295. Then: 3-Carboxy-1-hydroxypropyl-ThPP + Enzyme N6-(lipoyl)lysine <=> [Dihydrolipoyllysine-residue succinyltransferase] S-succinyldihydrolipoyllysine + Thiamin diphosphate (R03316, EC 1.2.4.2). Catalysed by 2-oxoglutarate dehydrogenase E1 component: EJ995_01295. Alternatively: 2-Oxoglutarate + Enzyme N6-(lipoyl)lysine <=> [Dihydrolipoyllysine-residue succinyltransferase] S-succinyldihydrolipoyllysine + CO2 (R01700, EC 1.2.4.2). Catalysed by 2-oxoglutarate dehydrogenase E1 component: EJ995_01295.
(5) [Dihydrolipoyllysine-residue succinyltransferase] S-succinyldihydrolipoyllysine <=> Succinyl-CoA + Enzyme N6-(dihydrolipoyl)lysine. Succinyl-CoA + Enzyme N6-(dihydrolipoyl)lysine <=> CoA + [Dihydrolipoyllysine-residue succinyltransferase] S-succinyldihydrolipoyllysine (R02570, EC 2.3.1.61). Catalysed by 2-oxoglutarate dehydrogenase E2 component (dihydrolipoamide succinyltransferase): EJ995_05345, EJ995_06065, odhB (EJ995_01290).
(6) Enzyme N6-(dihydrolipoyl)lysine <=> Enzyme N6-(lipoyl)lysine. Enzyme N6-(dihydrolipoyl)lysine + NAD+ <=> Enzyme N6-(lipoyl)lysine + NADH + H+ (R07618, EC 1.8.1.4). Catalysed by dihydrolipoyl dehydrogenase: lpdA (EJ995_10870), lpdA (EJ995_05925).
(7) Succinyl-CoA <=> Succinate. ATP + Succinate + CoA <=> ADP + Orthophosphate + Succinyl-CoA (R00405, EC 6.2.1.5). Catalysed by succinyl-CoA synthetase alpha subunit: sucD (EJ995_09205); succinyl-CoA synthetase beta subunit: EJ995_09290.
(8) Succinate <=> Fumarate. Quinone + Succinate <=> Hydroquinone + Fumarate (R02164, EC 1.3.5.1). Catalysed by succinate dehydrogenase flavoprotein subunit: EJ995_02160; succinate dehydrogenase iron-sulfur subunit: EJ995_02165; succinate dehydrogenase cytochrome b subunit: EJ995_02155.
(9) Fumarate <=> (S)-Malate. (S)-Malate <=> Fumarate + H2O (R01082, EC 4.2.1.2). Catalysed by fumarate hydratase, class II: fumC (EJ995_09085).
(10) (S)-Malate <=> Oxaloacetate. (S)-Malate + NAD+ <=> Oxaloacetate + NADH + H+ (R00342, EC 1.1.1.37). Catalysed by malate dehydrogenase: mdh (EJ995_05465).

Pyruvate oxidation, pyruvate => acetyl-CoA (module M00307, complete in this genome):
(1) Pyruvate + Thiamin diphosphate => 2-(alpha-Hydroxyethyl)thiamine diphosphate. Pyruvate + Thiamin diphosphate <=> 2-(alpha-Hydroxyethyl)thiamine diphosphate + CO2 (R00014, EC 1.2.4.1). Catalysed by pyruvate dehydrogenase E1 component subunit alpha: pdhA (EJ995_05045); pyruvate dehydrogenase E1 component subunit beta: EJ995_04070.
(2) 2-(alpha-Hydroxyethyl)thiamine diphosphate + Enzyme N6-(lipoyl)lysine <=> [Dihydrolipoyllysine-residue acetyltransferase] S-acetyldihydrolipoyllysine + Thiamin diphosphate (R03270, EC 1.2.4.1). Catalysed by pyruvate dehydrogenase E1 component subunit alpha: pdhA; pyruvate dehydrogenase E1 component subunit beta: EJ995_04070.
(3) [Dihydrolipoyllysine-residue acetyltransferase] S-acetyldihydrolipoyllysine <=> Acetyl-CoA + Enzyme N6-(dihydrolipoyl)lysine. Acetyl-CoA + Enzyme N6-(dihydrolipoyl)lysine <=> CoA + [Dihydrolipoyllysine-residue acetyltransferase] S-acetyldihydrolipoyllysine (R02569, EC 2.3.1.12). Catalysed by pyruvate dehydrogenase E2 component (dihydrolipoyllysine-residue acetyltransferase): EJ995_05050.
  Alternative to steps 1-3: Pyruvate => Acetyl-CoA. Pyruvate + CoA + NAD+ <=> Acetyl-CoA + CO2 + NADH + H+ (R00209, EC 1.2.1.104). Catalysed by pyruvate dehydrogenase E1 component subunit alpha: pdhA; pyruvate dehydrogenase E1 component subunit beta: EJ995_04070; dihydrolipoyl dehydrogenase: lpdA; pyruvate dehydrogenase E2 component (dihydrolipoyllysine-residue acetyltransferase): EJ995_05050.
(4) Enzyme N6-(dihydrolipoyl)lysine <=> Enzyme N6-(lipoyl)lysine. Reaction R07618 (lpdA), as in step 6 of module M00009.

Further reactions:
  Oxaloacetate => Phosphoenolpyruvate. ATP + Oxaloacetate <=> ADP + Phosphoenolpyruvate + CO2 (R00341, EC 4.1.1.49). Catalysed by phosphoenolpyruvate carboxykinase (ATP): pckA (EJ995_01085).

Compounds on the reference map, across all species:
Pyruvate; Acetyl-CoA; 2-Oxoglutarate; Oxaloacetate; Succinate; Thiamin diphosphate; Phosphoenolpyruvate; Succinyl-CoA; Fumarate; (S)-Malate; Citrate; Isocitrate; cis-Aconitate; 2-(alpha-Hydroxyethyl)thiamine diphosphate; Oxalosuccinate; 3-Carboxy-1-hydroxypropyl-ThPP; Enzyme N6-(lipoyl)lysine; Enzyme N6-(dihydrolipoyl)lysine; [Dihydrolipoyllysine-residue succinyltransferase] S-succinyldihydrolipoyllysine; [Dihydrolipoyllysine-residue acetyltransferase] S-acetyldihydrolipoyllysine

Modules complete in this genome:
  Citrate cycle, first carbon oxidation, oxaloacetate => 2-oxoglutarate (M00010)
  Citrate cycle, second carbon oxidation, 2-oxoglutarate => oxaloacetate (M00011)
  Gluconeogenesis, oxaloacetate => fructose-6P (M00003)
  Citrate cycle (TCA cycle, Krebs cycle) (M00009)
  Pyruvate oxidation, pyruvate => acetyl-CoA (M00307)

Related pathways:
  Glycolysis / Gluconeogenesis; Ascorbate and aldarate metabolism; Fatty acid biosynthesis; Fatty acid degradation; Oxidative phosphorylation; Arginine biosynthesis; Alanine, aspartate and glutamate metabolism; Valine, leucine and isoleucine degradation; Tyrosine metabolism; D-Amino acid metabolism; Glyoxylate and dicarboxylate metabolism
